# Cell wall organisation > hemicellulose > xylan > biosynthesis > galacturonosyltransferase

Organism: Secale cereale
Source: MapMan bin assignment (PLAZA 5.0)

Genes assigned to this bin (9):
GWHGASIY006965 GWHGASIY009807 GWHGASIY013888 GWHGASIY018126 GWHGASIY019835 GWHGASIY020750 GWHGASIY033200 GWHGASIY038823 GWHGASIY038830

Identifier: 21.2.2.1.1
Parent bin: Cell wall organisation > hemicellulose > xylan > biosynthesis
